# Peptidoglycan biosynthesis - Spongiibacter nanhainus
KEGG pathway snan00550
Organism: Spongiibacter nanhainus (Prokaryotes > Bacteria > other Gammaproteobacteria > Spongiibacter)
Derived from the reference map by orthology, which does not show that the pathway is active here.
Only part of this genome's gene assignments is listed here.
Class: Metabolism > Glycan biosynthesis and metabolism

Peptidoglycan is a macromolecule made of long aminosugar strands cross-linked by short peptides. It forms the cell wall in bacteria surrounding the cytoplasmic membrane. The glycan strands are typically comprised of repeating N-acetylglucosamine (GlcNAc) and N-acetylmuramic acid (MurNAc) disaccharides. Each MurNAc is linked to a peptide of three to five amino acid residues. Disaccharide subunits are first assembled on the cytoplasmic side of the bacterial membrane on a polyisoprenoid anchor (lipid I and II). Polymerization of disaccharide subunits by transglycosylases and cross-linking of glycan strands by transpeptidases occur on the other side of the membrane. Bacterial cell wall biosynthesis inhibitors form a major class of antibiotics.

Reactions:
- UDP-N-acetyl-alpha-D-glucosamine => UDP-N-acetyl-3-(1-carboxyvinyl)-D-glucosamine. Phosphoenolpyruvate + UDP-N-acetyl-alpha-D-glucosamine <=> UDP-N-acetyl-3-(1-carboxyvinyl)-D-glucosamine + Orthophosphate (R00660, EC 2.5.1.7). Catalysed by UDP-N-acetylglucosamine 1-carboxyvinyltransferase: murA (I6N98_04095).
- UDP-N-acetyl-3-(1-carboxyvinyl)-D-glucosamine => UDP-N-acetylmuramate. UDP-N-acetylmuramate + NAD+ <=> UDP-N-acetyl-3-(1-carboxyvinyl)-D-glucosamine + NADH + H+ (R03191, EC 1.3.1.98). Catalysed by UDP-N-acetylmuramate dehydrogenase: murB (I6N98_09905).
- UDP-N-acetylmuramate => UDP-N-acetylmuramoyl-L-alanine. ATP + UDP-N-acetylmuramate + L-Alanine <=> ADP + Orthophosphate + UDP-N-acetylmuramoyl-L-alanine (R03193, EC 6.3.2.8). Catalysed by UDP-N-acetylmuramate--alanine ligase: murC (I6N98_04245).
- MurAc(oyl-L-Ala-D-gamma-Glu-L-Lys-D-Ala-D-Ala)-diphospho-undecaprenol => Undecaprenyl-diphospho-N-acetylmuramoyl-(N-acetylglucosamine)-L-alanyl-gamma-D-glutamyl-L-lysyl-D-alanyl-D-alanine. MurAc(oyl-L-Ala-D-gamma-Glu-L-Lys-D-Ala-D-Ala)-diphospho-undecaprenol + UDP-N-acetyl-alpha-D-glucosamine <=> Undecaprenyl-diphospho-N-acetylmuramoyl-(N-acetylglucosamine)-L-alanyl-gamma-D-glutamyl-L-lysyl-D-alanyl-D-alanine + UDP (R05662, EC 2.4.1.227). Catalysed by UDP-N-acetylglucosamine--N-acetylmuramyl-(pentapeptide) pyrophosphoryl-undecaprenol N-acetylglucosamine transferase: murG (I6N98_04240).
- Undecaprenyl-diphospho-N-acetylmuramoyl-L-alanyl-D-glutamyl-meso-2,6-diaminopimeloyl-D-alanyl-D-alanine => Undecaprenyl-diphospho-N-acetylmuramoyl-(N-acetylglucosamine)-L-alanyl-D-glutamyl-meso-2,6-diaminopimeloyl-D-alanyl-D-alanine. Undecaprenyl-diphospho-N-acetylmuramoyl-L-alanyl-D-glutamyl-meso-2,6-diaminopimeloyl-D-alanyl-D-alanine + UDP-N-acetyl-alpha-D-glucosamine <=> Undecaprenyl-diphospho-N-acetylmuramoyl-(N-acetylglucosamine)-L-alanyl-D-glutamyl-meso-2,6-diaminopimeloyl-D-alanyl-D-alanine + UDP (R05032, EC 2.4.1.227). Catalysed by UDP-N-acetylglucosamine--N-acetylmuramyl-(pentapeptide) pyrophosphoryl-undecaprenol N-acetylglucosamine transferase: murG.
- UDP-N-acetyl-3-(1-carboxyvinyl)-D-glucosamine => UDP-N-acetylmuramate. UDP-N-acetylmuramate + NADP+ <=> UDP-N-acetyl-3-(1-carboxyvinyl)-D-glucosamine + NADPH + H+ (R03192, EC 1.3.1.98). Catalysed by UDP-N-acetylmuramate dehydrogenase: murB.
- trans,trans-Farnesyl diphosphate => di-trans,poly-cis-Undecaprenyl diphosphate. trans,trans-Farnesyl diphosphate + 8 Isopentenyl diphosphate <=> di-trans,poly-cis-Undecaprenyl diphosphate + 8 Diphosphate (R06447, EC 2.5.1.31). Catalysed by undecaprenyl diphosphate synthase: uppS (I6N98_12290).
- di-trans,poly-cis-Undecaprenyl diphosphate => di-trans,poly-cis-Undecaprenyl phosphate. di-trans,poly-cis-Undecaprenyl diphosphate + H2O <=> di-trans,poly-cis-Undecaprenyl phosphate + Orthophosphate (R05627, EC 3.6.1.27). Catalysed by undecaprenyl-diphosphatase: I6N98_05090.

Other genes on the map:
- ftsW (I6N98_04235): putative lipid II flippase FtsW [K03588; EC 2.4.99.28]
- mrcB (I6N98_06110): penicillin-binding protein 1B [K05365; EC 2.4.99.28, 3.4.16.4]
- I6N98_03645: penicillin-binding protein 1A [K05366; EC 2.4.99.28, 3.4.16.4]
- mrdA (I6N98_03255): penicillin-binding protein 2 [K05515; EC 3.4.16.4]
- rodA (I6N98_03260): peptidoglycan glycosyltransferase [K05837; EC 2.4.99.28]
